Target: Aasdh
Organism: Rattus norvegicus (translated from human by orthology)
Evidence: text mining, prediction, high-throughput screens or automatic expansion of pathway diagrams; not curated as such by hand
Identifier: D4A5F5

Text-mined or predicted regulation:
1. Transcription factors without a cited paper, each regulates transcription of Aasdh: Ets1, Foxa1, Foxp1, Mitf [PAZAR, DoRothEA confidence D]